L-isoleucine biosynthesis in Brachybacterium faecium DSM 4810

Class: Amino-acid biosynthesis. Proteins placed by automatic annotation (unreviewed entries).

Sub-pathway: 2-oxobutanoate from L-threonine
Step 1 of 1: threonine ammonia-lyase (EC 4.3.1.19). Genes: ilvA (Bfae_09210, C7MAL6)
  L-threonine = 2-oxobutanoate + NH4(+) [RHEA:22108]

Sub-pathway: 2-oxobutanoate from pyruvate
Step 1 of 3: (R)-citramalate synthase (EC 2.3.3.21). Genes: Bfae_18750 (C7MDN4)
  pyruvate + acetyl-CoA + H2O = (3R)-citramalate + CoA + H(+) [RHEA:19045]

Sub-pathway: L-isoleucine from 2-oxobutanoate
Step 1 of 4: acetolactate synthase (EC 2.2.1.6). Genes: Bfae_18800 (C7MDN9), Bfae_18810 (C7MDP0)
  2 pyruvate + H(+) = (2S)-2-acetolactate + CO2 [RHEA:25249]
Step 2 of 4: ketol-acid reductoisomerase (NADP(+)) (EC 1.1.1.86); ketol-acid reductoisomerase [NAD(P)(+)] (EC 1.1.1.383). Genes: ilvC (Bfae_18790, C7MDN8)
  (2R)-2,3-dihydroxy-3-methylbutanoate + NADP(+) = (2S)-2-acetolactate + NADPH + H(+) [RHEA:22068]
  (2R,3R)-2,3-dihydroxy-3-methylpentanoate + NADP(+) = (S)-2-ethyl-2-hydroxy-3-oxobutanoate + NADPH + H(+) [RHEA:13493]
Step 3 of 4: dihydroxy-acid dehydratase (EC 4.2.1.9). Genes: ilvD (Bfae_18850, C7MDP4)
  (2R)-2,3-dihydroxy-3-methylbutanoate = 3-methyl-2-oxobutanoate + H2O [RHEA:24809]
  (2R,3R)-2,3-dihydroxy-3-methylpentanoate = (S)-3-methyl-2-oxopentanoate + H2O [RHEA:27694]
Step 3 of 4: dihydroxy-acid dehydratase (EC 4.2.1.9). Genes: ilvD (Bfae_11990, C7MBT6)
  (2R,3R)-2,3-dihydroxy-3-methylpentanoate = (S)-3-methyl-2-oxopentanoate + H2O [RHEA:27694]
  (2R)-2,3-dihydroxy-3-methylbutanoate = 3-methyl-2-oxobutanoate + H2O [RHEA:24809]
Step 4 of 4: branched-chain-amino-acid transaminase (EC 2.6.1.42). Genes: Bfae_18760 (C7MDN5)
  L-isoleucine + 2-oxoglutarate = (S)-3-methyl-2-oxopentanoate + L-glutamate [RHEA:24801]
  L-valine + 2-oxoglutarate = 3-methyl-2-oxobutanoate + L-glutamate [RHEA:24813]
  L-leucine + 2-oxoglutarate = 4-methyl-2-oxopentanoate + L-glutamate [RHEA:18321]
